Siroheme biosynthesis in Paracoccus lutimaris

Class: Porphyrin-containing compound metabolism. Proteins placed by automatic annotation (unreviewed entries).

Other members. Genes: DFP89_1199 (A0A368YJQ4), DFP89_11663 (A0A368YQ55)
